Acetyl-CoA biosynthesis in Marinomonas spartinae

Class: Metabolic intermediate biosynthesis. Proteins placed by automatic annotation (unreviewed entries).

Sub-pathway: acetyl-CoA from acetate
Step 1 of 2: acetate kinase (EC 2.7.2.1). Genes: ackA (MSP8886_03095, A0A1A8TMZ8)
  acetate + ATP = acetyl phosphate + ADP [RHEA:11352]
Step 2 of 2: phosphate acetyltransferase (EC 2.3.1.8). Genes: pta (MSP8886_03096, A0A1A8TL05)
  acetyl-CoA + phosphate = acetyl phosphate + CoA [RHEA:19521]
